TCA cycle in Desulfofustis glycolicus DSM 9705
Subsystem of EMBL GEMs Desulfofustis glycolicus DSM 9705, a genome-scale metabolic model of Desulfofustis glycolicus DSM 9705. It holds 3 reactions and 6 genes.
The model file names no subsystems; reactions are grouped by the subsystem or pathway that their identifiers have in BiGG, VMH, KEGG or MetaCyc, so a group may be only a fragment of its pathway.

- ATP + Bicarbonate + Pyruvate -> ADP + H+ + Oxaloacetate + Phosphate in the cytosol. Pyruvate carboxylase (EC 6.4.1.1), encoded by WP_073372810.1 or WP_073373021.1 or (WP_073373021.1 and WP_073375283.1).
- Nicotinamide adenine dinucleotide + Dihydrolipoamide -> H+ + Nicotinamide adenine dinucleotide - reduced + Lipoamide in the cytosol. Pyruvate dehydrogenase (dihydrolipoamide dehydrogenase) reversible (EC 1.8.1.4), encoded by WP_073372898.1 or WP_073377640.1.
- 2-Oxoglutarate + H+ + Lipoamide <-> CO2 + S Succinyldihydrolipoamide in the cytosol. Oxoglutarate dehydrogenase (lipoamide) (EC 1.2.4.2), encoded by WP_073377638.1.

Genes: WP_073377638.1, WP_073372810.1, WP_073373021.1, WP_073375283.1, WP_073372898.1, WP_073377640.1